Organism: Lotus japonicus
Source: MapMan bin assignment (PLAZA 5.0)

Genes assigned to this bin (1):
- LjContig00155g0009730

MapMan bin: Protein biosynthesis > organelle machinery > mitochondrial ribosome > small ribosomal subunit proteome > component mtRPS18
Identifier: 17.7.1.2.16
Parent bin: Protein biosynthesis > organelle machinery > mitochondrial ribosome > small ribosomal subunit proteome
